# CADM1
Organism: Homo sapiens
Modification: phosphorylation
Evidence: text mining, prediction, high-throughput screens or automatic expansion of pathway diagrams; not curated as such by hand; the effect may be indirect
Protein name: Cell adhesion molecule 1

Proteins and sites reported downstream:
1. YAP1: Ser127 [REACH, Sparser; PMID 31069869]